Pentose phosphate pathway in Pseudazoarcus pumilus SY39

Genome GCF_002872475.1 (Betaproteobacteria); 4 of 8 orthologous groups present.

- Rpe, Ribulose-5-phosphate 3-epimerase (COG0036; EC 5.1.3.1): C0099_RS06100 (WP_102246619.1, 231 aa)
  D-ribulose 5-phosphate = D-xylulose 5-phosphate
- RpiA, Ribose 5-phosphate isomerase A (COG0120; EC 5.3.1.6): C0099_RS04245 (WP_102246290.1, 221 aa)
  aldehydo-D-ribose 5-phosphate = D-ribulose 5-phosphate
- TktA, Transketolase (COG0021; EC 2.2.1.1): C0099_RS04210 (WP_102246285.1, 672 aa)
  D-sedoheptulose 7-phosphate + D-glyceraldehyde 3-phosphate = aldehydo-D-ribose 5-phosphate + D-xylulose 5-phosphate
- TalB, Transaldolase (COG0176; EC 2.2.1.2): C0099_RS05285 (WP_102246471.1, 359 aa)
  D-sedoheptulose 7-phosphate + D-glyceraldehyde 3-phosphate = D-erythrose 4-phosphate + beta-D-fructose 6-phosphate
Not found in this genome: Zwf (COG0364), Pgl (COG0363), Gnd (COG0362), RpiB (COG0698)
